Organism: Pseudodonghicola xiamenensis. Proteins placed by automatic annotation (unreviewed entries).

Sub-pathway: phosphatidylglycerol from CDP-diacylglycerol
Step 2 of 2: phosphatidylglycerophosphatase (EC 3.1.3.27). Genes: pgpA (GCM10010961_04420, A0A8J3MBL9)
  a 1,2-diacyl-sn-glycero-3-phospho-(1'-sn-glycero-3'-phosphate) + H2O = a 1,2-diacyl-sn-glycero-3-phospho-(1'-sn-glycerol) + phosphate [RHEA:33751]

Pathway: phosphatidylglycerol biosynthesis (phospholipid metabolism) in Pseudodonghicola xiamenensis.
